Organism: Volvox africanus. Proteins placed by automatic annotation (unreviewed entries).

Sub-pathway: (S)-tetrahydrodipicolinate from L-aspartate
Step 1 of 4: aspartate kinase (EC 2.7.2.4); homoserine dehydrogenase (EC 1.1.1.3). Genes: Vafri_17245 (A0A8J4F9W5)
  L-aspartate + ATP = 4-phospho-L-aspartate + ADP [RHEA:23776]
  L-homoserine + NADP(+) = L-aspartate 4-semialdehyde + NADPH + H(+) [RHEA:15761]
Step 2 of 4: aspartate-semialdehyde dehydrogenase (EC 1.2.1.11). Genes: Vafri_14070 (A0A8J4BDA8)
  L-aspartate 4-semialdehyde + phosphate + NADP(+) = 4-phospho-L-aspartate + NADPH + H(+) [RHEA:24284]
Step 3 of 4: 4-hydroxy-tetrahydrodipicolinate synthase (EC 4.3.3.7). Genes: Vafri_18282 (A0A8J4BMP8)
  L-aspartate 4-semialdehyde + pyruvate = (2S,4S)-4-hydroxy-2,3,4,5-tetrahydrodipicolinate + H2O + H(+) [RHEA:34171]

Sub-pathway: DL-2,6-diaminopimelate from LL-2,6-diaminopimelate
Step 1 of 1: diaminopimelate epimerase (EC 5.1.1.7). Genes: Vafri_5245 (A0A8J4AY34)
  (2S,6S)-2,6-diaminopimelate = meso-2,6-diaminopimelate [RHEA:15393]

Not placed at a step:
Other members. Genes: Vafri_16782 (A0A8J4F629)

Pathway: L-lysine biosynthesis via DAP pathway (amino-acid biosynthesis) in Volvox africanus.
